Leukotriene B4 biosynthesis in Bison bison bison

Class: Lipid metabolism. Proteins placed by automatic annotation (unreviewed entries).

Member: leukotriene-A4 hydrolase (EC 3.3.2.6). Genes: LTA4H (A0A6P3H7X5)
  leukotriene A4 + H2O = leukotriene B4 [RHEA:22324]
